Organism: Arabidopsis thaliana
Source: PlantRegMap

Targets with a motif in open or footprinted chromatin (2786):
AT4G19440, AT3G23470, SNRK2.9, AT1G10865, AT3G61560, bZIP5, AT2G18670, AT1G71410, CYP71B7, AT5G40690, AT3G47670, NAP1;1, HRS1, RCAR3, TOC64-III, BRM, KCO5, AT3G20890, PDV1, AT1G15490, SAE1A, AT5G48370, Phox4, AT1G10120, CRY1,
CRK11, ATB' GAMMA, AT2G13660, EXT3, ARR9, AT2G24360, AT1G26610, AT1G70780, AT4G39040, AT1G31875, PRA1.A2, WRKY21, PP2A-4, RRF, AT5G03320, UNE5, AT3G01860, AT3G03240, ACO1, TT4, AT3G52100, AT3G07870, RABA1g, AT3G48275, ITPK4,
AT2G47350, PLC9, AT3G52740, GATL6, AT1G68920, TIM44-2, GPX2, AT5G12400, GLP6, MIR396a, AT1G73400, AT1G07160, AT1G45180, SYP71, AT3G13686, AT5G47690, AT2G02060, CDKD1;1, WIN2, ADF6, ARF19, PAP17, ASP4, RBL14, SCO1,
CIPK2, AT1G58220, PNC2, AT1G22330, AT5G08660, AT2G46780, AT2G20320, AT5G66600, UBC7, RBP31, AT3G25610, AT2G31730, AT5G02420, RPK1, RGA1, ALATS, AT5G66310, ATG18G, AT4G10480, AT5G47730, AT5G20700, WRI1, AT2G44430, AT1G50954, AT5G38640,
AT1G67785, AT1G01990, NAC084, MEB2, MYB37, AT3G13277, AT4G31360, AT1G50930, CYCB2;3, ABH1, ABCB28, AT3G07010, LOL1, AT3G51710, AT5G40981, AT3G10845, BCAT3, CSLG1, AT1G35430, LBD38, MIR404, AT1G02660, AT2G36090, WRKY8, ARI1,
SUC1, AT1G78850, AT5G52901, SOB3, NAI2, AT3G10610, AT3G59730, GRF3, AT1G10990, AT1G31935, AT1G07210, AT4G39610, AT1G74940, GAE1, AT2G43120, PCL1, GPDHp, CPC, HB24, AT1G24510, AT5G53880, AT1G79520, AT4G23040, FBP, AT2G13690,
ZR3, AT2G01210, BEE2, PLL1, AT4G22230, MIR163, AT3G24020, AT3G48390, AT5G02170, PFA-DSP5, ENODL19, AT5G05710, AT5G35320, GRF6, CRK40, AT3G01270, AT2G30460, VAP27-2, ALE2, AT3G14067, SAG18, AT1G21550, AT2G26920, AT4G39270, LHCB4.3,
AT1G80700, AT5G18180, GTL1, AT1G55210, emb1441, AT3G05220, AT4G40030, AT1G01920, LCR, AT1G77550, VPS2.1, ROPGEF1, NOA1, WNK2, AT5G56560, AT1G58590, AT3G14840, TPS4, AT1G12330, AT5G51150, AT1G70944, AT1G15800, MHK, AT2G41410, AT3G06330,
AT5G58370, AT1G13830, AT1G71695, AT1G68160, AT1G53541, AT5G65480, AT3G12760, AT5G04250, AT4G12980, TRM12, MSL6, PHB, AT1G68340, AT1G13195, GLX1, AT2G44020, AT1G51570, HEXO3, AT4G16140, AT4G00305, FC2, MEE62, AT5G59960, RKP, AT2G20723,
NET1C, AT3G47020, AT3G55470, HCF106, AT5G64550, AT5G03120, AT1G25420, SNRK2.10, AT1G16170, AT3G10760, AT2G44600, AT5G17760, AT5G64850, AT3G47630, AT2G04039, AT4G04670, AT2G30105, AT5G61450, SPL8, AT2G20100, AT5G22620, AT3G02770, ECT5, ABCI14, SGS3,
AT2G32070, AT1G71870, AT3G01810, AT5G01980, AT3G56930, AT2G40113, DL1D, AT4G19410, HB18, AT1G54700, AT5G01390, AT4G34600, AT1G56220, ROS4, AT1G48960, AT1G66460, AT5G53960, BSK5, AT3G61800, AT3G25727, AT2G23820, AT5G63060, VPS60.1, HSP81-2, AT2G44310,
AT1G22160, FZR2, AT2G20050, LPPepsilon1, AT1G47480, AT3G10980, CRF1, AT1G29790, AT4G16750, MGP3, VAMP724, SAG101, FLD, iqd2, GSTU5, RAD51C, GA20OX1, AT3G05230, AT5G19490, PUP5, AT1G73130, TMM, AT1G56660, CYP709B3, BEE3,
AT4G28085, AT3G10180, PAP1, PRXCB, AT4G29950, AT5G48730, FPA, AT1G50570, GATA26, CYP51G1, CKL2, ALA1, AT5G41060, AT1G45688, AT1G67410, LBD16, AT1G19660, RBP1, CDF3, SETH5, AT2G19780, AT5G44575, BGLU46, MGT1, AT1G06060,
QUL1, MLO12, AT3G28620, NF-YA6, SNC4, AT3G05730, BAM4, AT2G03505, EIF4E, AT1G53950, WNK9, AT2G29020, MET18, AT1G52855, AT1G49850, AT3G13190, CAD1, AT3G51930, ACHT4, JAR1, MIR162b, BRL3, EDL2, AT2G44280, AT4G32140,
AT5G05140, AT1G68470, AT5G06350, AT5G17840, AT1G73850, RAB1C, AT3G63070, AT1G15860, AT5G11325, AT1G33970, AT5G10290, PAB2, TRM31, AT3G21215, AT4G20480, AT4G33440, AT-HSFB2B, UCP5, AT2G16245, BARD1, RABC2A, AT5G49470, UAP56a, AT2G27360, AT1G07220,
AT2G35080, AT4G23680, AT3G10930, ALDH11A3, AT5G12890, AT1G26771, FP6, AT3G60450, CLPP6, ERF-1, IQD24, AT4G13580, AT2G42140, AT3G12640, AT4G17540, RUS2, sks10, AT3G03770, AT5G20840, ACA11, PIL2, AT1G69790, AT3G62950, AT3G03010, AT3G52105,
AT3G17710, TRM21, ROP10, NUDX15, EMB3136, AT3G57460, AT1G74450, PP2-A11, CNGC5, AT3G13224, AT5G58375, AT4G17390, OBE2, AT5G19850, AT4G16765, AT4G18590, AGL17, BBX19, AT5G19930, AT5G01970, AT3G05545, TEX1, AT1G67170, RTFL11, AT1G51355,
AT4G33070, AT5G67550, AT5G04045, AT2G25740, STT3A, GGH1, CYP97A3, KUP9, AT5G11070, AT1G12120, MKK5, ECT7, CRF10, AT5G38300, GPX6, GPX5, RABE1e, AT1G71020, AT1G07470, AT2G32315, ATSK12, RAV1, AT3G47560, BRD4, CIPK3,
MYB17, AT1G62301, AT3G58130, IMP4, AFH1, AT5G41970, NTF2B, AT5G45720, EOL2, AT3G22104, AT4G22360, AT1G15530, AT2G34110, MLP34, AT1G67792, PFC1, HAT3.1, AGL86, AT1G16180, AT5G66658, ANNAT7, UPL7, ASHH3, AT5G45480, GATL5,
ATSMC2, UBP22, MYB109, OCT2, AT5G19095, AT5G38212, RAC10, AT5G16680, AT1G29950, RBP47C, PTF1, GR-RBP3, AT1G30320, AT1G70950, RPA, AT5G44050, AT1G67060, AT3G18535, AT1G03440, AT1G70740, ACA8, ABCB6, CDF2, CSLC6, AT5G53900,
AT5G28919, AT1G45010, AT5G20790, WRKY47, AT3G42860, AT1G15540, GID1B, FQR1, AT2G16240, AT5G53030, VTE1, HDA05, FAH1, AT4G38480, AT5G51960, NSH3, AT4G22120, AT3G11740, AT1G03610, AT5G19760, AT3G06410, AT5G57750, RAN1, AT1G61350, AT5G50150,
AT1G30740, GRF7, AT4G27480, AT3G19360, EEL, AT5G45280, AT4G22350, GLR3.3, AT3G22142, CYP83B1, J3, AT1G64850, AT2G04410, AT4G33930, AT4G16470, AT1G70200, AT1G47970, GATA27, BAG5, IPK2a, AT5G09760, emb2410, AGL8, AT1G20170, CPR5,
SPL2, TRM10, AT4G02630, Fes1A, JAZ3, FTRA2, AT5G67170, EHD1, KAN, PLC1, AT5G57410, PBP1, AT1G77670, LAC10, ZAP1, AT5G17390, AT5G51440, GSTU24, UBP18, AT1G75740, ETO1, AT5G37550, 4CL5, AT1G70220, MAPKKK6,
AT1G68330, AT5G35995, AT2G07763, AT2G34590, PEX11B, ATE2F2, AT4G26990, AT5G44380, AT4G10050, J20, FRA1, XRCC3, AT3G17580, AT5G26848, UBP23, GSTF10, NET2D, AT2G32560, AT5G46850, AT5G09755, AT4G39615, PRIN2, TCP20, HWS, P1R1,
AT5G01710, KNAT5, GID1A, ACBP3, CRK5, AT2G01818, GLYI7, ABCG25, CML11, SRF8, CYCT1;4, NDL2, BBX15, CRLK1, CB5-A, RPT1A, AT5G43260, AT3G53390, ALDH3H1, PATL2, AT3G57400, HEMA2, AT3G59926, AT5G06440, AT1G77290,
CPD, AT3G54750, AT5G10950, APRL7, AT2G40935, AT1G54740, ALAAT2, AT1G68185, PAPP2C, AT1G53543, SGP1, AT1G68430, AT5G38344, NRP1, GAUT9, AT1G49150, AT1G11572, LHCA4, AT4G13630, AT4G18670, CB5-C, SPPL4, AT5G40945, AT5G22210, AT5G63940,
LOX3, NCED3, AT4G26555, GSTU26, AGG3, AT4G01700, QS, AT5G59050, DML2, COP8, AT4G34760, AT2G19910, PHYA, CHR40, EIF2 BETA, AT1G62420, BIM2, AT2G14850, UPL5, ECA2, AT1G64100, AT3G07690, AT5G51790, LARP1a, AT5G41110,
AT1G64625, B120, AT1G03260, AGL44, AT3G47650, AT3G52110, PBA1, TBL32, AT4G28300, AT1G80940, AT2G18750, AT1G29160, AT5G67630, AT1G28190, AT1G54020, RLP51, SCY1, EHB1, AT1G17940, AT4G01180, AT2G22360, EDD1, AT4G28480, WRKY40, AT1G24210,
ACBP6, DEK1, AT3G51110, AT1G29660, AT5G28400, DEG9, AT1G64840, AGL80, AT4G32330, HUB1, UMAMIT45, ML4, AT3G03440, AT3G26000, AT5G61330, PRXCA, AT5G35560, BPA1, PTAC18, SKD1, AT1G07170, WRKY39, RABA6a, DREB2B, AT5G47610,
AT2G26730, TTL1, AT5G40860, PBB1, ATMPK8, POR C, AT5G07360, XID, GPAT3, AT5G47540, ACR12, AT4G17098, AT3G55640, AT3G27150, AT2G17695, AT3G06142, SUT4, AT3G27845, AGL31, DHDPS2, GR, AT5G35110, GSTU27, TOPP3, AT5G20120,
HA11, SAR1, AT5G24130, ATGP4, AT3G52870, AT5G13030, AT4G34930, POK2, AT5G57150, AT4G10390, BAG2, AT1G12380, ACT8, SCAB1, MLO15, AT2G22220, NAPRT2, AT5G45290, IAA16, AT2G44304, ZEU1, AT1G29952, DABB1, AT3G01435, AT3G27470,
AT3G61670, AT1G67520, AT1G48090, G6PD2, STIPL1, AT3G26700, SAC51, BB, AT1G02990, ATERDJ2A, VRN1, AT3G22723, AT5G02670, AT3G63233, AT5G55100, LBD18, NPSN13, SHA1, TOM3, AT1G09440, AT1G04340, PLDALPHA1, TRM15, AT5G58200, AT5G67200,
AT5G38200, AT1G63820, AT3G59350, RABA5E, AT5G52890, AT3G22720, AT1G73810, AT2G22100, AT1G03103, AT1G43690, RALF1, SK 11, DRS1, UTR6, MAGO, AT5G10740, GASA5, RGL2, TPR2, AT1G69050, AT3G54790, SPK1, AT4G08910, AT1G31620, AT5G45440,
AT5G15815, AT1G49840, AT4G24231, AAE16, AT1G76185, AT4G32160, EXPB1, SHP1, PRL1, AT3G58640, AT5G22320, AT3G48450, ADR1, AT5G44040, IDD5, AT5G47510, AT1G77700, CAMBP25, TAS1C, AT3G21810, AT5G25790, AT3G10880, AT4G37100, BGLU29, ATAF1,
AT2G30840, MRH1, RMI1, AT5G43450, RPT2, AT5G11970, UBP5, AT5G63100, ADR1-L1, AT5G37380, CPK28, Rap2.6L, AT1G05710, AT4G17215, AT3G52240, CPK4, AT3G23255, PBS1, MYB95, AT4G33040, AT5G41560, CLA1, AT2G30960, AT1G22430, ANT1,
AT1G77560, AFP2, AT5G48900, AT3G15115, STY8, SAUR21, GDI1, ERF104, AT3G58760, AT1G51130, AT5G64910, pde194, AT5G47700, AT5G42690, AT2G18910, AT1G79980, AT4G02360, NRPB3, CID4, AT1G74780, AT3G18790, AT5G53570, MIR167a, AT5G65440, AT1G27030,
AT3G62380, AT1G35255, PIP5K2, AT2G26200, NDL1, SPX1, AT2G44940, ABI1, ARF2, AT1G28410, RLP52, AT2G25355, AT1G07128, KAK, AT1G48530, FER3, ASD1, AT2G22120, AT4G18580, FAD8, AT5G25050, NRPD1A, AT3G27290, PPC4, PRF5,
AT1G27090, TBL35, AT3G05050, AT4G30830, AT3G10330, ACS10, NRPB4, SRFR1, PRR9, LOH2, AT1G67250, AT4G09160, AT2G26500, AT5G06470, P4H5, AT1G76660, FKD1, AT3G54740, AT1G20180, AT5G21090, AOR, EFE, AT5G12350, AT3G57470, AT4G16610,
AT1G14330, ELF4-L2, UBC36, AT3G44800, AT4G38215, AT4G09970, AT3G03130, GB1, AT5G02050, NRPD4, PAB7, GLU1, AT3G27630, GSL11, AT1G77060, AT5G13770, AT1G77460, AT5G12970, ATL3, AT5G62800, CPUORF7, AT2G43990, AT2G28570, AT1G73820, AT2G37530,
PHYE, BSK6, ACHT5, AT4G17440, AT5G57460, AT5G24165, AT1G70949, AT2G43795, AGP9, AT1G05440, AT1G19550, FRD3, LSH6, AT3G06660, PSY1R, AT3G53190, AT5G67620, FAS1, AUG6, MYB32, AT3G28900, AT5G41774, AT1G76700, AT2G17990, AT4G38900,
HAC1, MYB50, AT1G53040, ACR10, AT1G05140, MYB59, AT3G07540, MYB5, AT5G18800, AT2G25430, AT3G47570, AT5G26850, AT2G27850, AT5G13917, AT4G32030, AT5G24870, WEB1, SNZ, AT1G51550, ECI1, AT3G23550, ING1, AT5G27650, AT5G09461, AT5G07790,
AT1G09625, AT2G23120, AT3G20898, AT2G19460, AT3G09590, AT4G38781, NAC044, HL, AT3G61810, E2F3, SRC2, AT3G02910, AT2G01130, AT1G69910, PCFS4, TRM5, AT1G15030, TRM28, AT5G23400, AT5G57330, AT5G08139, AT5G60580, UGT74F1, UPF3, AT1G30280,
AT4G19950, VHA-A3, AT3G59580, AT3G49350, ALMT9, AT5G15680, AT1G08800, PP2CA, AT1G53970, AT1G56530, PME3, AT2G20390, ECH2, AT3G57450, MAP65-1, AT1G65500, AT3G51320, THX, SPDS1, PDIL2-3, AGL19, AT1G14185, NAS4, XLG1, EML3,
RAC6, RABA3, AT5G15820, AT2G46150, MYB51, AT2G43160, RHA2A, AT3G15890, DAZ2, AT3G24450, RING, CYP707A1, AT5G19920, GLP7, GA20OX5, AT1G18265, MMP, AT1G21281, AT2G32040, AGL92, AT5G01215, GSL8, AT2G22230, AT5G12900, AT4G17565,
ASP1, AT1G68440, AT4G14342, AT5G22090, AT3G49810, AT1G03270, AT3G20280, AO, AT2G23118, AT1G33420, WIH1, AGO2, AT4G02760, AT5G26912, GATA1, AT5G46150, AT3G51238, AT1G23030, ATCHX8, AT5G44580, AT1G18740, ASY1, AT3G51250, AT3G13950, TPI,
HEC3, SYP21, ASE1, AT2G05760, AT5G23850, AL6, AT5G44720, NUP1, AT3G13820, DAR5, RSH1, AT5G42350, NTL9, ERG28, AT3G57220, AT1G31300, IBH1, AT5G66050, ckl12, AT4G23910, CYP81K1, AT4G26470, AT3G04350, AT5G55550, KCS4,
AT3G13062, DAR4, TPR14, AT5G57910, AT1G32360, AT5G51180, THFS, AT4G13710, CRD1, CPK32, TIM17-2, AT5G59210, AT2G46320, TCP10, AT5G01880, MC2, AT5G24000, AT2G24990, CDI, ZAT, AT3G06145, AGF2, CYP77A6, HSP91, CAND1,
ERS2, NRAMP2, TBP1, IKU1, OCT1, BTF3, UMAMIT15, MSS3, AT3G59340, JAZ10, UBP12, TAT3, PPC2, AT1G77855, SCO3, GER1, UBC22, AT1G75230, cdc2cAt, AT5G10745, AT5G56220, CER9, AT5G38620, AT2G34480, IMPA-1,
AT3G06435, AT5G49400, LHB1B2, ARF16, AT5G64450, SKIP2, PER1, AT3G21140, AT4G14020, AT1G09980, MYB6, TPX2, AT5G15500, NRPC1, CYCA2;4, NRPB7, AT1G31790, RPL12-C, AT2G03290, CYSC1, SRO4, AT2G27500, OWL1, AT3G57790, LGO,
CYP71B11, MYB86, FER1, AT1G69580, AT2G38590, AT3G07730, RHF2A, KNAT4, AT1G19200, SCI1, AT5G01720, FBS4, AGL71, CLE18, AT5G54870, AT2G24285, RCI2B, SWEET2, BIR1, AT5G52410, AT4G24750, AT3G20340, AT5G42310, AT5G42203, AT1G06650,
AT1G78265, AT5G02640, AT1G64610, AT5G49665, AP1, AT2G01220, MSI3, pEARLI4, AT4G19110, IAA2, ENODL15, AT2G29310, AT4G31790, DL1C, GLX2-1, AT4G29680, AT1G21540, AGP6, AT5G51560, AT5G51590, AT3G13275, RPS6, ANTR2, DREB2A, AT5G16200,
AT1G09060, AT3G60690, AT1G11120, AT3G25590, BRCC36A, AT5G46200, TAFII15, BRG1, AT5G40720, AT4G28706, MES16, AT4G38780, GH9A1, AT4G34750, AT1G35190, AT2G23830, RPL27, AT2G40400, TTG2, AT5G11770, AT1G01640, ALDH2C4, MIZ1, PBL1, AT5G24390,
AT1G18830, ARO4, AT5G47360, AT2G27750, AT2G36680, HAM1, PAP2, AT1G32470, TPK2, AGD9, AT2G42300, WRKY31, AT4G32670, AT1G67210, RCI2A, AT1G53440, AT5G55950, AT3G22150, CMPG2, AT5G60190, AT4G11300, WRKY32, AT1G04330, UGT76E2, AT2G35880,
AT4G27870, CNGC18, AT5G66211, PDE345, AT3G27340, AT1G55475, RLP31, THO7, AT5G22850, NAF1, PTL, AT1G10682, AT1G68770, AT1G16000, AT4G15080, AT1G34420, CXE16, RTFL10, UXS6, AT3G44010, AT5G11350, WRKY6, FER4, AT1G65510, MBD9,
AT1G31772, TRM25, AT5G09462, DSEL, AT1G20500, AT4G02920, AT3G45820, AT1G68220, AGL16, TRM24, GTE2, AT5G05450, MIR159a, GRF9, KRP6, AT1G68780, AT5G63550, AT3G27325, RABA6b, AT2G39865, AT1G13940, AT1G79630, UGT73B2, AT5G18790, CYP71B5,
AT5G49448, VOZ1, AT1G04778, AT1G11960, SUVH6, AT1G23070, AT1G71110, TT12, BZIP34, AT2G04865, AT5G54630, ADH1, AT1G60160, AT4G15720, UGT78D2, ABCC4, TBL45, ABCG11, SOG1, EXPA5, ABO1, PAO4, EMB1075, RIP2, AT1G61890,
AT1G08035, CYSD1, TCP24, AT5G04980, AT1G67390, CSP41A, BGLU40, ABCB15, AT2G36500, ABO5, AT4G35070, PIN1, AT-P4H-1, AT2G14045, AT3G27330, AT5G57710, AT1G80180, PID, AT5G49138, ENODL8, ECT2, bZIP2, AT4G15020, FDH, AT1G23750,
AT5G16110, EIF2 GAMMA, AT1G15810, AT2G37035, ESD4, EXPA7, AT4G02425, AT1G62790, CRF5, DBP1, AT5G02060, AT5G11080, MCM5, FH6, AT3G62730, SCPL49, AT5G40190, AT5G41940, AT5G42200, AT1G77250, AT5G42360, RAPTOR2, AT2G24390, AT2G42970, CHR23,
ERMO2, SPP2, AT2G44760, UBP7, AT3G11560, AT3G56370, CSTF64, XPO1A, AT4G11560, ETP2, AT1G53030, AT1G56520, OBP3, AT5G66070, AT1G29357, RBP47B, AT1G04990, LAG1, SAP5, AT3G21295, AT4G22758, SCL8, AT3G07115, AT3G16560, AT1G48080,
AT4G27810, CAT2, AT1G06840, AT3G48080, AT1G62310, AT4G25920, NPSN12, BT4, AT3G09100, TIL, AT1G22490, SDH6, GATL7, AT2G34150, TSO1, UNE1, AT2G46000, AT4G29100, AT2G37580, AT1G61610, ANL2, AT1G15740, AT5G24206, GAMMA-VPE, DPE2,
AT5G50230, AT2G32320, AT1G66173, TPR3, AT5G67540, DAG2, ATK2, PTR2, AT3G22275, STY1, AT5G25040, CYCJ18, RR2, bZIP58, AGT, AT5G49530, iqd32, MAP70-1, KUP6, AT1G32910, AT2G39400, AT5G60030, AT4G28930, AT3G25545, AT3G11130,
SLAH2, ADF2, GLA1, PYL7, MES3, AT1G77680, AT2G43386, AT3G47250, AT3G23180, AlaAT1, AT2G26160, AT3G21805, AT5G14105, AT1G51580, AT1G01320, PAI2, AT4G02620, AT5G01800, UBC30, AT1G18415, AT2G35840, IDD1, AT5G14210, HRB1, AT3G15980,
SPA4, AT4G37240, AT4G19360, SWEET4, BME3, NF-YA2, AT4G33770, AT3G19680, TON1A, HVA22C, AT5G09370, AT5G07580, AT2G34510, APK, PEX22, AT1G02700, AT1G10350, AT3G08600, AT4G37810, emb2171, PSAD-1, NCLPP7, SSL3, AT1G11050, AT2G41820,
AT3G17800, IDL1, AT4G38760, AT5G64572, CYP714A1, AT5G04750, ABC1, AT1G06050, AT1G49470, CBF1, AT1G02380, SHP2, STE1, AT3G46600, AT3G08620, AT1G53542, NGA1, AT3G51180, MAX2, AT1G49610, RANGAP1, AT1G77580, HSFA6A, AT4G05370, ATG8C,
FBS1, ELIP2, AT3G11580, AT4G04340, DFB, PLAT3, CYCP1;1, OPT3, AT5G03285, AT5G66820, AT3G13335, AT5G21222, EMB93, SAP18, YSL3, AT1G31040, ENGase85B, AT2G24370, ckl8, AT3G25480, AT2G31090, SAMTL, AT1G02890, SEC8, AT1G48745,
CAM6, SVL4, AT2G36290, RAB7A, AT2G46787, BT2, XLG2, AT4G18375, AT4G22233, SNL4, ERF13, NPR3, AT1G16840, AT2G19180, AT1G61780, AT4G17975, TRFL6, AT3G14860, AT4G24910, AT3G23200, AT3G22436, CNGC10, RGF6, CYP5, AT3G22440,
AT2G37520, LSP1, AT5G23610, MAKR6, AT1G76820, IPT2, AT5G27860, CYP714A2, AT1G72070, MAF5, AT4G25320, AT1G48120, AT1G69520, UGT76C2, AT2G44120, ACR1, AT5G51920, ACX1, AT2G24230, AT1G01350, DREB26, AT1G30730, AT4G10490, CSA1, CDC48,
AT5G02505, CYCA2;3, EXO, PAP18, BGAL8, AT4G33980, AT2G30990, ENH1, AT5G41680, CEL2, FLA20, AT3G15610, AT5G61560, AT3G25715, AT5G01732, AT3G02300, RHS17, SR34b, AT5G19130, AT4G16442, CIPK19, AT1G08340, ADF3, HSC70-1, AT3G56730,
DELTA-VPE, WRKY17, AT5G63490, PSY1, RPI2, MSI1, AT4G31980, TCP15, AT1G20030, AT2G17150, AT1G02870, AT2G18162, AT1G51055, AT3G12620, AT1G29785, ARLA1A, AT4G14900, HMGS, AT1G10900, AT1G77992, AT5G56120, AT5G48500, AT5G43960, AT3G04590, AT3G48140,
AT3G60150, CYP705A32, CLPP3, MEMB11, CMPG1, HKL1, AT4G13000, CSLA02, SEC22, AT2G33510, AT3G07810, AT4G40000, CYL1, AT4G17410, AT1G52190, AT2G21580, AT3G51325, ANAC087, AGL15, NIP4;1, AT5G52430, AT5G11780, PRORP1, AT2G01540, AT3G56760,
TIFY7, VLN2, AT3G10200, FMO, MAF4, UPS2, AT2G26340, UBQ10, AT4G08210, AT5G03140, AT5G13950, AT1G75370, AT3G54120, NAC036, TOM1, AT3G11600, RPN10, PGLCT, AT5G54145, EPS1, ERD4, AT5G05985, AT2G43340, AT4G37380, AT3G57710,
AT5G03230, AT1G72170, AT5G49334, AT5G65205, AT1G70810, WRKY4, AT1G75810, AT1G80910, AT3G27540, AT5G45190, AT2G33360, AT3G66654, AT4G14380, HDG1, AT3G11110, CAT6, AT5G57181, AT5G47050, TCTP, AT2G01640, SOT12, MNS2, BBX17, AT1G67690, GA2OX2,
AT5G23700, AT1G80720, GRF1, AT4G36600, ANNAT3, VAL3, AT1G74800, AT3G21290, AT3G28140, AT1G70480, AT4G32600, AT5G03795, EMB1080, AT3G27990, LBD4, NFD3, DPL1, GDU4, AT1G49420, AT1G19835, AT2G17060, AT3G09440, CP5, AT4G39900, AT5G23130,
EDA18, AT4G11350, LBD15, AT3G51620, AT4G01575, AT5G05510, AT1G14680, UGT73C1, AT5G35690, TUA1, AT5G45470, GPP1, AT4G01960, AT2G43300, AT5G10310, AT3G02340, UGT71B8, AT3G24535, AT1G15090, AT5G60840, AT1G11320, TUB7, AT3G18773, AT3G22415, AT1G71420,
AT2G47500, AT1G72160, PLAT2, RECA2, UDG4, AT2G27310, BIN2, CYP706A6, SPS2F, AT5G59732, AT4G32020, CESA2, AT2G19572, AIG2L, AT4G03440, AT2G25890, ENODL17, CSLD3, MAPKKK9, DEAR2, GrxC5, TKI1, MYB3R-4, XTH32, AT3G58180,
FRS2, UMAMIT33, AT3G13910, AT1G75490, PUM19, AT2G30700, AT3G16180, AT2G04420, AT4G15010, AT1G15290, MPPalpha, AT2G20690, Nek7, SCAMP5, AT1G29820, AT5G27950, CEP1, AT3G58220, AT1G06420, AT5G20100, AT5G02090, COBL7, ARR7, COL9, OTP86,
AT5G63905, SEH, TTL4, AT5G15510, AT2G39390, DREB19, AT1G76892, AT4G15140, AT1G21000, AT3G06840, DL1, AT3G26470, AT4G24920, ARF4, AT2G44090, AT1G11970, AT2G33250, AT1G72430, AGL6, EXPA15, CAD5, AT3G61240, HTA10, AT5G41675, ATE1,
AT5G18490, AT5G51510, AT2G25310, AT5G43455, AT5G17280, AT4G03150, CES101, DGK2, AT3G52250, JAZ5, CKX7, HAT1, AT5G56140, TOC64-V, AT2G41330, AT5G65860, AT1G54217, AT1G54120, AT5G35730, AT1G61850, AT3G59880, AT1G63420, RECQSIM, AT2G31981, AT1G26620,
LUG, AT3G10195, FAB1C, AT1G12890, GIP1, AIR9, AT4G31830, CYP705A4, AT3G03270, SWA1, RBOHD, B160, RABA5b, RUXF, TIM23-1, AT1G10530, NDPK2, AT1G69610, LAX1, AT5G21960, AT5G65300, AT2G43310, EMB2799, AT5G44286, AT3G19100,
AT1G57765, AT2G19710, ATOBGM, TRM9, EDE1, AMT1;2, AT5G60570, AT4G18372, AAP3, AT1G03400, EXPA1, AT5G19940, HAB1, AT5G04885, AT3G52330, AT5G41670, AT5G13520, AT1G77570, AT3G02468, AT2G26110, AT3G13180, AT1G70518, AT1G15430, AT1G31410, AT5G13845,
AT5G49015, PAC1, AT1G76880, EFS, RTFL12, AT3G20760, AT2G24040, ERS1, AT3G18500, AT2G24380, AT5G45840, AT5G43100, AT2G40640, bZIP16, AT4G37110, AT1G24256, NRPB11, ACR4, AT3G61170, AT2G40008, AT3G52900, AT1G24650, PSAT1, AT5G03220, SR45,
AT4G31880, PREP1, AT5G25510, mSFC1, CYP72A15, HVT1, AT1G58400, NOV, AT5G07910, AT2G01630, IAA13, AT5G67488, WOX12, AT3G60070, AT5G63640, AT5G64030, PAHX, CIPK18, CRK3, TAP38, AT2G26800, GAUT13, AT3G02190, AT1G50400, AT1G21560,
AT4G15420, HA2, AT3G47980, AT3G54410, AT1G72620, AT2G19650, AT1G73602, AT1G21280, AT1G78476, AT4G28840, AT5G27510, AT5G01712, RGLG1, GAMMA-H2AX, AT3G02880, AT2G29995, AT1G09710, BSK1, AT5G57790, AT3G57480, AT2G19700, PP2-A5, AT2G41710, AT4G12240, SEU,
AT2G17410, PHT2;1, AT3G02330, ERF3, ESL1, CYP72A11, AT4G14740, AT3G26020, AT4G36680, CYP89A9, BOR1, AT5G07571, AT5G56460, SEC6, AT3G59080, CER7, MSRB9, HB20, AT1G74300, AT1G60610, AT4G38790, ASL9, AT2G36470, G18F, AT1G27890,
J2, NHX3, SRS2, WRKY22, BEE1, AT5G01850, AT2G35090, AT3G14855, ACA4, bZIP1, AT5G54030, AT4G10910, GATA3, AT4G15165, ARAC5, AT3G15350, SPDS2, AT1G78110, TEM1, ISU1, NOI, AT2G18970, ITN1, AT5G09445, ATG8H,
AT1G67160, AT4G02030, FUR1, AT2G47960, WRKY57, PK1B, MUM2, AT1G19680, AT4G17660, CDS1, AT3G03020, GN, ECT3, NACA3, AT1G53400, AT1G08050, AT1G08040, AT5G47400, AT2G33390, AT1G45160, AT3G05980, NPY3, AT1G03730, AT3G47680, AT1G53560,
AT2G24440, AT2G02170, GATA11, AT5G49120, AT2G33620, AT5G58640, AT5G15740, AT4G14345, PERK3, AT5G09460, AT2G35540, AT5G18650, RR16, AT4G00940, ATCOAE, RHF1A, PBCP, CXE12, AT4G15790, AT3G49930, AT1G53635, CYP710A3, AT3G13480, CLL2, AT5G64343,
AT1G67050, AT5G21005, AT1G49210, AT3G02360, ADC2, TSL, TLP9, AT4G02580, SPX2, AT5G64342, AT3G06455, AT1G54730, IBM1, AT4G35785, AT3G61960, AT1G29980, AT4G25315, AT1G10850, AT1G26850, AT2G16980, AT4G33130, UBP16, AT1G75890, AT5G65990, AT1G74070,
AT5G47660, AT3G63210, UBC5, LAC1, ALIS1, AT3G06520, TRFL9, AT1G73490, ROP2, XBAT34, AT3G01820, AT5G03700, AT3G50380, AT4G15430, MAKR5, AT1G13448, BPM5, AT3G14360, AT4G30630, AT4G27620, MYB49, AT3G22540, AT5G48385, MT3, FT,
AT3G49725, LPP3, AT1G35625, AT4G12382, GF14 PHI, AT5G43830, TOPP5, AT5G38220, AT4G27840, AT2G20625, AT2G14880, CSD2, RGL3, RPK2, AT5G59540, SWEET6, ERF7, HB-12, AT5G19240, IQD6, AT1G62250, SPIK, PEX5, AT5G18450, ABCG14,
AT1G79170, UGP3, PHB4, AT2G24140, AT1G67890, AT2G45530, NCED5, BETA-OHASE 1, SEC, AT3G26010, AT1G63610, CYP81D4, MYB4, FOLB1, AT1G59910, AT1G27290, AT3G58670, AT5G44283, AT5G13600, NAC003, AT5G01030, AT5G23100, SETH6, HD1, AT3G51290,
PIP1C, CRY2, RK3, AT4G36860, APRL6, AT1G26590, CEST, MEKK3, CCoAOMT1, AT3G46450, AT3G04760, AT5G24890, ZFHD1, AT1G78480, MAPKKK17, AT1G45170, AT3G22100, MBR2, MAP2A, AT3G59300, ATH13, UGT72B3, AT2G33509, AT1G68860, AT2G26692,
PUB38, AT5G53330, AT1G74530, AT5G10605, AT5G18590, RHA1, PSKR2, AT3G18940, AT5G65040, AP2, AT5G04760, AT2G20480, AT3G61010, AT4G16850, AT4G20860, ZIM, NUB1, RABA4C, SCL14, CLE25, RPT6A, UMAMIT10, AT5G40060, NCS1, AT1G77145,
EXPA10, PDE331, ULT2, KING1, AT3G01310, TAR2, AT2G46360, CLE9, IRX15-L, AT4G12405, CYP71B23, AT1G19020, ABCG40, AT2G17300, AT2G32785, YSL8, CBSX4, AT3G23910, AT1G54230, AT2G46308, UGT74D1, SDR2, AT2G44300, AT4G22770, AT1G07760,
RPT5A, RABA1d, UBQ3, NAC2, AT4G36230, PPa2, FRS4, BCE2, AT3G16650, AT2G30350, AT4G23720, ABCG1, AT3G10190, AT3G01850, MIR403, AT4G29690, AT4G25890, AT2G18010, PDE329, BGLU16, AT5G65380, LUL2, KNAT7, CYCB2;4, IAA9,
AT1G49020, AT1G51830, MED10A, AT5G26280, RLP44, CID10, AT3G61825, EMB1873, CXE5, AT3G45900, SNAP33, HIR1, AT5G27440, SBH1, AT1G11880, AT1G13360, AT2G45520, AT1G23000, bZIP52, NTT1, CBL10, MLO10, RTFL14, AT5G49700, AT3G24760,
CSLG3, UBP6, AT1G76590, AT2G23790, AT4G14270, ADF5, AT1G65010, AT3G07500, AT1G45165, AT5G10010, AT1G73980, AT5G57120, AT4G13530, AT1G74510, PHO2, CYCD3;3, AT5G23280, RBP47C', ORP3C, AT1G74088, AT1G79990, AT5G63930, TRE1, ALG12, AT5G24570,
WCRKC1, AT1G11740, SPS1, AT3G45830, RBL4, AT5G26160, AT4G10820, BZO2H1, BLH3, AT3G44020, RLP21, UXS5, AT2G14290, AT5G13090, CYS2, MGE1, AT4G02450, LUL4, AT4G36520, RVE1, AT2G48020, AT5G01210, CNGC8, LOG5, AT1G70782,
AT5G67460, IDD14, GATA6, SHI, AT1G09460, AT5G18460, AT1G62870, AT3G04650, CP31B, AT1G70990, TIP2;3, AT5G17850, AT4G24590, AT1G78310, AT4G01610, IAGLU, COR27, AT3G02200, HB-1, AT3G45030, AT3G05525, AT3G59650, GSL05, AT3G11760, AT3G04250,
NAC010, AT3G27416, AT1G21830, AT3G55410, BCP1, ATH1, AT3G27520, AT3G25700, AT4G24130, MYB68, AT4G35750, AT1G75400, IDH-III, I-2, AT1G68500, AT1G11160, ENT6, RRP45a, IQD19, AT5G38010, NOP10, AT3G63380, CAS1, AT5G02502, AT1G16750,
AT2G34670, AT1G03540, ZML1, AT1G02620, AT3G60490, AT2G41960, PIMT1, PAR2, NIT2, AT5G54930, AT1G14710, PAF2, AT5G41920, MTR4, AT1G49140, eIFiso4G1, AT3G14100, GUS2, AT1G49980, AT3G21310, AT2G45161, AT1G77890, CRK1, AT1G50110, AT5G02435,
AT1G08110, AT3G47010, AT5G46610, AT1G18460, BS14A, AT1G68552, AT1G22030, SUVH4, AT2G36780, AT1G50650, CDC2, AT3G09980, AT2G25480, LLG3, AT1G29810, AT1G12390, AT4G38550, CDKB2;2, ARO2, AT1G17520, AT1G56230, AT2G19850, AT1G51340, AT1G17665, AT5G65880,
TSD2, ARI7, TTL, PMAT2, AT4G19112, AT5G19250, AT5G02680, LIP1, SBT3.5, ATHM2, AT1G09500, AT5G64430, AT2G20495, AT1G07860, FLA17, AT5G66580, AT4G35335, PUT5, AT5G05520, AT5G57580, EDS1, AT2G21640, AT1G02391, AT1G52370, OPT4,
SEX4, AT2G41090, AT1G65240, GALS1, UBA1A, CRK2, RHS16, WRKY18, AT3G09340, IDD7, AT4G17800, SMP2, AT5G62780, RUS6, ARF6, GATL4, NSP1, CLH2, AT5G25590, HAF01, PM-ANT, AT4G34881, AT1G69360, JAL33, AT5G61890,
AT5G61550, TES, UNE12, AT3G57210, JR1, AT1G01910, AT3G17100, AT5G16140, AT1G19430, AT1G71430, AT3G50270, EMB3006, AT1G22930, AT5G58920, DAU2, GT2, AT1G63880, AT5G64552, KAN2, RR5, AT4G03030, CYTC6A, NAT8, AT4G37445, AT3G47400,
AT3G46080, AT3G30460, MIR168a, AT5G48800, AT1G78200, AT5G58787, AT4G35540, SS2, AT5G09960, AT4G09965, RPT4A, VLN1, AT5G55040, AT3G56480, AT3G19560, CXIP4, GGP3, AT5G63520, AT2G36350, AFP3, FVE, AT3G06130, AT1G55530, AT2G03640, AT3G53850,
AT1G67000, AT1G05150, FIB4, AT1G54220, AT1G18090, CLE41, AT1G71480, AT4G35530, AT1G19880, GBF4, KNAT1, AT1G27020, CLH1, TOM22-V, AT5G47330, AT2G36895, AT4G33740, UCC2, STY46, AT1G28310, AT5G59830, CID6, AT4G34090, AT1G69170, AT1G58602,
ELF7, AT1G34050, AT5G09463, AT1G50390, AT2G21190, AT4G03260, PnsL3, AT4G14250, FDM1, AT3G19508, ATBRXL2, SULTR3;1, CDF1, AT3G62970, AT1G18440, CLC-C, KCS11, LAG13, AT4G28080, MIR156c, RS40, AT4G25170, SFR2, HOL2, AT1G08280,
PDIL2-2, GLR3.4, CIPK21, AT5G35460, AT5G18550, AT2G28660, SQS1, BTS, AT3G10526, POL, AT3G61820, QWRF2, SK13, AT5G03330, FTSH8, RAB1A, AT2G10940, PAP28, AT1G14460, FLC, AT1G01300, BBX21, SPPA, LTI78, AT3G43220,
AT4G37180, AT2G37950, BAS1, AT5G25170, AT1G33030, RCY1, AT5G45030, AT4G13620, AT1G03100, VEP1, AT1G79020, AT4G32620, AT1G68950, STI, AT3G12150, AT1G74860, AT2G18860, ABCI7, AT1G61790, EDA12, PRAF1, AT5G62150, AT4G28370, AT3G22770, AT3G14880,
AT1G64700, SMZ, AT5G47710, AT1G21350, AT3G24100, AT3G19370, PnsB5, AT2G40520, NPY5, NCBP, AT1G29951, AT1G78210, AT5G64341, AT1G55690, AT2G47050, AT4G13820, PERK8, AT2G39360, AT5G48200, AT1G04350, TCP4, AT5G01760, AT2G42975, AT3G63360, CLPC1,
GPK1, AT3G62270, GAUT1, AT3G44450, AT2G37050, AT5G25520, EYE, AT2G20030, PUT4, ARGOS, AT1G21660

Regulon: AT5G02460 targets
